Protoheme biosynthesis in Phytophthora nicotianae P1569

Class: Porphyrin-containing compound metabolism. Proteins placed by automatic annotation (unreviewed entries).

Other members. Genes: F443_01486 (V9FWN1)
